Pathway: Two-component system - Haemophilus sp. oral taxon 036
KEGG pathway hay02020
Organism: Haemophilus sp. oral taxon 036 (Prokaryotes > Bacteria > other Gammaproteobacteria > Haemophilus)
Genes are placed on KEGG's reference pathway by orthology. The organism may not use every step.
Class: Environmental Information Processing > Signal transduction

## Interactions and regulation (reference wiring, genes placed by orthology)
* Nitrate/Nitrite is linked to C3V42_03005 [narQ] (relation type not given).
* C3V42_03005 [narQ] activates C3V42_04425 [narP] by phosphorylation.
* C3V42_06785 [cpxA] activates C3V42_06790 [cpxR] by phosphorylation.
* L-Noradrenaline/L-Adrenaline activates C3V42_08095 [qseC].
* C3V42_08095 [qseC] activates C3V42_08090 [qseB] by phosphorylation.
* Ubiquinone/Menaquinone/2-Demethylmenaquinone inhibits C3V42_06225 [arcB].
* C3V42_06225 [arcB] activates C3V42_03280 [arcA] by phosphorylation.
* glnD activates C3V42_05845 [glnB].
* L-Noradrenaline/L-Adrenaline is linked to C3V42_08095 [qseC] (relation type not given).

## Genes
* C3V42_06785: two-component system sensor histidine kinase CpxA [K07640; EC 2.7.13.3]
* C3V42_06790: DNA-binding response regulator [K07662]
* C3V42_08095: two-component system sensor histidine kinase QseC [K07645; EC 2.7.13.3]
* C3V42_08090: two-component system response regulator QseB [K07666]
* C3V42_06225: hybrid sensor histidine kinase/response regulator [K07648; EC 2.7.13.3]
* C3V42_03280: two-component system response regulator ArcA [K07773]
* C3V42_02310: chromosomal replication initiator protein DnaA [K02313]
* C3V42_06560: TonB-dependent siderophore receptor [K19611]
* C3V42_04905: C4-dicarboxylate ABC transporter [K07792]
* C3V42_06590: anaerobic C4-dicarboxylate transporter [K07792]
* C3V42_03005: nitrate/nitrite two-component system sensor histidine kinase NarQ [K07674; EC 2.7.13.3]
* C3V42_04425: two-component system response regulator NarL [K07685]
* C3V42_06775: fumarate reductase (quinol) flavoprotein subunit [K00244; EC 1.3.5.1]
* C3V42_06770: succinate dehydrogenase/fumarate reductase iron-sulfur subunit [K00245; EC 1.3.5.1]
* C3V42_06765: fumarate reductase subunit FrdC [K00246]
* C3V42_06760: fumarate reductase subunit FrdD [K00247]
* csrA (C3V42_03400): carbon storage regulator [K03563]
* glnD (C3V42_07650): [protein-PII] uridylyltransferase [K00990; EC 2.7.7.59]
* C3V42_05845: nitrogen regulatory protein P-II [K04751]
* glnA (C3V42_05575): glutamine synthetase [K01915; EC 6.3.1.2]
* C3V42_00150: hydrogenase 2 small subunit [K06282; EC 1.12.99.6]
* C3V42_00165: hydrogenase 2 large subunit [K06281; EC 1.12.99.6]
* C3V42_06660: sialic acid-binding protein [K11688]
* C3V42_06655: C4-dicarboxylate ABC transporter permease [K21393]
* C3V42_02255: cAMP-activated global transcriptional regulator CRP [K10914]
* C3V42_06355: cytochrome d terminal oxidase subunit 1 [K00425; EC 7.1.1.7]
* cydB (C3V42_06350): cytochrome d ubiquinol oxidase subunit II [K00426; EC 7.1.1.7]
